Organism: Panicum hallii
Source: MapMan bin assignment (PLAZA 5.0)

Component MAG2 (2):
Pahal.1G396100, Pahal.2G495200

Component MIP1 (1):
Pahal.2G319600

Component MIP2 (2):
Pahal.3G063700, Pahal.7G173500

Component MIP3 (2):
Pahal.2G023400, Pahal.8G042401

MapMan bin: Vesicle trafficking > Golgi-ER retrograde trafficking > vesicle tethering > DSL1 tethering complex
Identifier: 22.2.3.2
Parent bin: Vesicle trafficking > Golgi-ER retrograde trafficking > vesicle tethering
Child terms with annotated genes: Vesicle trafficking > Golgi-ER retrograde trafficking > vesicle tethering > DSL1 tethering complex > component MAG2 (2); Vesicle trafficking > Golgi-ER retrograde trafficking > vesicle tethering > DSL1 tethering complex > component MIP1 (1); Vesicle trafficking > Golgi-ER retrograde trafficking > vesicle tethering > DSL1 tethering complex > component MIP2 (2); Vesicle trafficking > Golgi-ER retrograde trafficking > vesicle tethering > DSL1 tethering complex > component MIP3 (2)
